Organism: Canis lupus familiaris

Receptors in cell-cell communication lists:
1. PLXNB3: listed by ConnectomeDB2025; inferred from the human pair; PMID 38628398
2. PLXND1: listed by ConnectomeDB2025; inferred from the human pair; PMID 15550623, 20664171

Ligand: SEMA3E